AGORA2 Yersinia enterocolitica subsp palearctica YE P4: Histidine metabolism
Organism: Yersinia enterocolitica subsp palearctica YE P4
21 reactions and 29 genes.

reaction | equation | compartment | EC | gene rule | PMID
ATPPRT: ATP phosphoribosyltransferase | ATP + 5-Phospho-alpha-D-ribose 1-diphosphate => Diphosphate + 1-(5-Phosphoribosyl)-ATP | cytosol | 2.4.2.17 | 1329364.3.1618_1.peg | -
PRATPP: phosphoribosyl-ATP pyrophosphatase | H2O + 1-(5-Phosphoribosyl)-ATP => H+ + Diphosphate + 1-(5-Phosphoribosyl)-AMP | cytosol | 3.6.1.31 | 1329364.3.1625_5_4.peg | -
PRAMPC: phosphoribosyl-AMP cyclohydrolase | H2O + 1-(5-Phosphoribosyl)-AMP => 1-(5-Phosphoribosyl)-5-[(5-phosphoribosylamino)methylideneamino]imidazole-4-carboxamide | cytosol | 3.5.4.19 | 1329364.3.1625_5_4.peg | -
PRMICI: 1-(5-phosphoribosyl)-5-[(5-phosphoribosylamino)methylideneamino)imidazole-4-carboxamide isomerase | 1-(5-Phosphoribosyl)-5-[(5-phosphoribosylamino)methylideneamino]imidazole-4-carboxamide <=> 5-[(5-phospho-1-deoxyribulos-1-ylamino)methylideneamino]-1-(5-phosphoribosyl)imidazole-4-carboxamide | cytosol | 5.3.1.16 | 1329364.3.1623_6.peg | -
IG3PS: Imidazole-glycerol-3-phosphate synthase | L-glutamine + 5-[(5-phospho-1-deoxyribulos-1-ylamino)methylideneamino]-1-(5-phosphoribosyl)imidazole-4-carboxamide => 5-Amino-1-(5-Phospho-D-ribosyl)imidazole-4-carboxamide + D-erythro-1-(Imidazol-4-yl)glycerol 3-phosphate + L-glutamate + H+ | cytosol | 2.4.2.- | 1329364.3.1622_7.peg | -
IGPDH: imidazoleglycerol-phosphate dehydratase | D-erythro-1-(Imidazol-4-yl)glycerol 3-phosphate => H2O + 3-(Imidazol-4-yl)-2-oxopropyl phosphate | cytosol | 4.2.1.19 | 1329364.3.1621_11_8.peg | -
HSTPTr: Histidinol-phosphate aminotransferase (EC 2.6.1.9) | 2-Oxoglutarate + L-Histidinol phosphate <=> L-glutamate + 3-(Imidazol-4-yl)-2-oxopropyl phosphate | cytosol | 2.6.1.9 | 1329364.3.1620_9.peg or 1329364.3.2221_9.peg | -
HISTP: histidinol-phosphatase | H2O + L-Histidinol phosphate => L-Histidinol + phosphate | cytosol | 3.1.3.15 | 1329364.3.1621_11_8.peg | -
HISTD: histidinol dehydrogenase | H2O + L-Histidinol + 2 NAD+ => 3 H+ + L-histidine + 2 NADH | cytosol | 1.1.1.23 | 1329364.3.1619_15.peg | -
HISD: Histidase | L-histidine => Ammonium + Urocanate | cytosol | 4.3.1.3 | YEP4_RS06025 or YEP4_RS11175 or WP_005158334.1 or WP_005165258.1 | -
URCN: Urocanase | H2O + Urocanate => 4-Imidazolone-5-propanoate | cytosol | 4.2.1.49 | WP_005165260.1 or YEP4_RS06020 | -
IZPN: Imidazolonepropionase | 4-Imidazolone-5-propanoate + H2O => N-Formimidoyl-L-glutamate + H+ | cytosol | 3.5.2.7 | YEP4_RS14435 or WP_005166440.1 | -
FGLU: formimidoylglutamase | N-Formimidoyl-L-glutamate + H2O + H+ => Formamide + L-glutamate | cytosol | 3.5.3.8 | YEP4_RS03940 | -
NFLGLNH: N-Formimino-L-glutamate iminohydrolase | N-Formimidoyl-L-glutamate + H2O + H+ <=> N-Formyl-L-glutamate + Ammonium | cytosol | 3.5.3.8 | YEP4_RS14445 | -
NFORGLUAHi: Nforglu[c] amidohydrolase irreversible | H2O + N-Formyl-L-glutamate => Formate + L-glutamate | cytosol | - | YEP4_RS14430 or WP_005166438.1 | -
NFASPAH: N-Formyl-L-aspartate amidohydrolase | H2O + N-Formyl-L-aspartate <=> L-aspartate + Formate | cytosol | - | YEP4_RS14840 | -
HISDC: Histidine Decarboxylase | H+ + L-histidine => CO2 + Histamine | cytosol | 4.1.1.22, 4.1.1.28 | WP_005163850.1 or YEP4_RS07270 | -
HISTDOX: L-histidinol:NAD+ oxidoreductase | L-Histidinol + NAD+ <=> H+ + L-Histidinal + NADH | cytosol | - | (WP_005157762.1 or YEP4_RS12570) or (WP_005157762.1 or YEP4_RS12570) | -
HISTLOX: L-histidinal:NAD+ oxidoreductase | H2O + L-Histidinal + NAD+ => 2 H+ + L-histidine + NADH | cytosol | - | (YEP4_RS12570 or WP_005157762.1) or (YEP4_RS12570 or WP_005157762.1) | -
IMACTD: Imidazole Acetaldeyde Dehydrogenase | H2O + imidazole-4-acetaldehyde + NAD+ => 2 H+ + imidazol-4-ylacetate + NADH | cytosol | 1.2.1.3 | WP_005157703.1 or WP_005162909.1 | -
INHINDH: iad[c] amidohydrolase | H2O + Indole-3-acetamide => indole-3-acetate + Ammonium | cytosol | 3.5.1.4 | YEP4_RS09825 or YEP4_RS10195 | -